Organism: Capsicum annuum. Proteins placed by automatic annotation (unreviewed entries).

Sub-pathway: succinate from succinyl-CoA (ligase route)
Step 1 of 1: succinate--CoA ligase (ADP-forming) (EC 6.2.1.5). Genes: SCS (K4FZR6), T459_18468 (A0A1U8HAK9), T459_21148 (A0A2G2YW67)
  succinate + ATP + CoA = succinyl-CoA + ADP + phosphate [RHEA:17661]

Sub-pathway: fumarate from succinate (eukaryal route)
Step 1 of 1: succinate dehydrogenase (EC 1.3.5.1). Genes: T459_00870 (A0A1U8GP31), T459_07106 (A0A2G3ACT7)
  a quinone + succinate = fumarate + a quinol [RHEA:40523]

Not placed at a step:
Other members. Genes: T459_04409 (A0A2G3A4X3)

Pathway: tricarboxylic acid cycle (carbohydrate metabolism) in Capsicum annuum.
